Organism: Tarenaya hassleriana
Source: MapMan bin assignment (PLAZA 5.0)

De novo biosynthesis (15):
THA.LOC104814334, THA.LOC104800615, THA.LOC104825947, THA.LOC104816140, THA.LOC104814179, THA.LOC104820363, THA.LOC104823543, THA.LOC104815924, THA.LOC104826408, THA.LOC104800685, THA.LOC104811981, THA.LOC104824191, THA.LOC104826356, THA.LOC104812695, THA.LOC104817853

Salvage pathway (7):
THA.LOC104811687, THA.LOC104817718, THA.LOC104805332, THA.LOC104805616, THA.LOC104825314, THA.LOC104822714, THA.LOC104825615

Phosphotransfers (5):
THA.LOC104822293, THA.LOC104821855, THA.LOC104802766, THA.LOC104820422, THA.LOC104818771

Catabolism (12):
THA.LOC104801882, THA.LOC104801973, THA.LOC104803976, THA.LOC104804468, THA.LOC104804910, THA.LOC104806625, THA.LOC104807714, THA.LOC104811202, THA.LOC104816171, THA.LOC104818523, THA.LOC104820334, THA.LOC104823364

MapMan bin: Nucleotide metabolism > pyrimidines
Identifier: 6.2
Parent bin: Nucleotide metabolism
Child terms with annotated genes: Nucleotide metabolism > pyrimidines > de novo biosynthesis (15); Nucleotide metabolism > pyrimidines > salvage pathway (7); Nucleotide metabolism > pyrimidines > phosphotransfers (5); Nucleotide metabolism > pyrimidines > catabolism (12)
